L-arabinan degradation in Sphingomonas endophytica

Class: Glycan metabolism. Proteins placed by automatic annotation (unreviewed entries).

Other members. Genes: NS334_15300 (A0A147HWC5)
